EMBL GEMs Psychroflexus tropicus DSM 15496: Lysine metabolism
Organism: Psychroflexus tropicus DSM 15496
16 reactions and 8 genes.
The model file names no subsystems; reactions are grouped by the subsystem or pathway that their identifiers have in BiGG, VMH, KEGG or MetaCyc, so a group may be only a fragment of its pathway.

- L-Lysine + O2 => CO2 + H+ + H2O + 5-Aminopentanamide in the cytosol. Lysine oxygenase (EC 1.13.12.2), no gene assigned.
- H2O + 5-Aminopentanamide => 5-Aminopentanoate + Ammonia in the cytosol. APENTAMAH (EC 3.5.1.30), encoded by WP_019037637.1.
- 2-Oxoglutarate + 5-Aminopentanoate <=> L-Glutamate + 5-Oxopentanoate in the cytosol. 5-aminopentanoate:2-oxoglutarate aminotransferase (EC 2.6.1.48), no gene assigned.
- L-Glutamate + 2 Oxoadipate <=> 2-Oxoglutarate + L 2 Aminoadipate in the cytosol. 2 aminoadipate transaminase (EC 2.6.1.39), no gene assigned.
- 2-Oxoglutarate + D-Lysine <=> D-Glutamate + 6-Amino-2-oxohexanoate in the cytosol. D Lysine2 oxoglutarate aminotransferase, no gene assigned.
- 6-Amino-2-oxohexanoate <=> H2O + Delta1-Piperideine-2-carboxylate in the cytosol. PPD2CSPp spontaneous cyclization reaction, no gene assigned.
- H+ + NADPH + Delta1-Piperideine-2-carboxylate => NADP+ + L-Pipecolate in the cytosol. L PipecolateNADP 2 oxidoreductase (EC 1.5.1.21), no gene assigned.
- O2 + L-Pipecolate => H+ + Hydrogen peroxide + 2,3,4,5-Tetrahydropyridine-2-carboxylate in the cytosol. L Pipecolateoxygen 1 6 oxidoreductase (EC 1.5.3.7), no gene assigned.
- H+ + H2O + 2,3,4,5-Tetrahydropyridine-2-carboxylate <=> L 2 Aminoadipate 6 semialdehyde in the cytosol. AAPSAS (EC 1.2.1.31, 1.4.1.18), no gene assigned.
- H2O + NAD+ + L 2 Aminoadipate 6 semialdehyde => 2 H+ + NADH + L 2 Aminoadipate in the cytosol. L-aminoadipate-semialdehyde dehydrogenase (NADH) (EC 1.2.1.31), encoded by WP_019037166.1.
- H2O + NAD+ + 5-Oxopentanoate => 2 H+ + NADH + Glutarate in the cytosol. Glutarate-semialdehyde:NAD+ oxidoreductase (EC 1.2.1.20), encoded by WP_019037592.1 or WP_019037825.1 or WP_019038528.1.
- ATP + CoA + Glutarate => ADP + Phosphate + Glutaryl-CoA in the cytosol. Glutaryl-CoA synthetase (EC 6.2.1.6), encoded by WP_019038663.1.
- FAD + H+ + Glutaryl-CoA => Crotonoyl-CoA + CO2 + FADH2 in the cytosol. Glutaryl-CoA dehydrogenase (citosol) (EC 1.3.99.7), encoded by WP_019037650.1.
- L-Lysine <=> D-Lysine in the cytosol. Lysine racemase (EC 5.1.1.9), no gene assigned.
- H+ + 2 Oxoadipate + Lipoamide => CO2 + S-Glutaryldihydrolipoamide in the cytosol. 2 Oxoadipatelipoamde 2 oxidoreductase decarboxylating and acceptor succinylating (EC 1.2.4.2), no gene assigned.
- CoA + S-Glutaryldihydrolipoamide => Dihydrolipoamide + Glutaryl-CoA in the cytosol. Glutaryl CoAdihydrolipoamide S succinyltransferase (EC 2.3.1.61), encoded by WP_026302511.1.

Genes: WP_019037166.1, WP_019037637.1, WP_019038663.1, WP_026302511.1, WP_019037650.1, WP_019037592.1, WP_019037825.1, WP_019038528.1